Organism: Hyunsoonleella pacifica. Proteins placed by automatic annotation (unreviewed entries).

Sub-pathway: chorismate from D-erythrose 4-phosphate and phosphoenolpyruvate
Step 3 of 7: 3-dehydroquinate dehydratase (EC 4.2.1.10). Genes: aroQ (EYD46_06015, A0A4Q9FSM9)
  3-dehydroquinate = 3-dehydroshikimate + H2O [RHEA:21096]
Step 5 of 7: shikimate kinase (EC 2.7.1.71). Genes: aroK (EYD46_16015, A0A4Q9FIK6)
  shikimate + ATP = 3-phosphoshikimate + ADP + H(+) [RHEA:13121]
Step 6 of 7: 3-phosphoshikimate 1-carboxyvinyltransferase (EC 2.5.1.19). Genes: aroA (EYD46_12965, A0A4V2JAS4)
  3-phosphoshikimate + phosphoenolpyruvate = 5-O-(1-carboxyvinyl)-3-phosphoshikimate + phosphate [RHEA:21256]
Step 7 of 7: chorismate synthase (EC 4.2.3.5). Genes: aroC (EYD46_16910, A0A4Q9FKN4)
  5-O-(1-carboxyvinyl)-3-phosphoshikimate = chorismate + phosphate [RHEA:21020]

Pathway: chorismate biosynthesis (metabolic intermediate biosynthesis) in Hyunsoonleella pacifica.
